Clusters of the STRING functional association network
Organism: Solanum tuberosum

Mixed, incl. HAT, C-terminal dimerisation domain, and Tetraspani, plant: M0ZP92_SOLTU, M0ZQM4_SOLTU, M0ZT60_SOLTU, M0ZTD2_SOLTU, M0ZWF4_SOLTU, M0ZY20_SOLTU, M1A1D3_SOLTU, M1A408_SOLTU, M1AIG4_SOLTU, M1AZQ9_SOLTU, M1B0L0_SOLTU, M1B331_SOLTU, M1B342_SOLTU, M1B510_SOLTU, M1B7V0_SOLTU, M1B9W4_SOLTU, M1BCU4_SOLTU, M1BDS0_SOLTU, M1BH33_SOLTU, M1BH42_SOLTU, M1BKY7_SOLTU, M1BN49_SOLTU, M1BR70_SOLTU, M1BTX8_SOLTU, M1BWW7_SOLTU, M1C1U9_SOLTU, M1C3J6_SOLTU, M1C3N4_SOLTU, M1C617_SOLTU, M1C6M9_SOLTU, M1C9Z8_SOLTU, M1CAC9_SOLTU, M1CAD2_SOLTU, M1CAD4_SOLTU, M1CBI7_SOLTU, M1CDJ5_SOLTU, M1CDV9_SOLTU, M1CE64_SOLTU, M1CE66_SOLTU, M1CPQ4_SOLTU, M1CWZ5_SOLTU, M1D2N9_SOLTU, M1D342_SOLTU, M1D435_SOLTU, M1D925_SOLTU, M1DAK7_SOLTU, M1DBN0_SOLTU, M1DC07_SOLTU, M1DG40_SOLTU, M1DL36_SOLTU, M1DM50_SOLTU, M1DQG0_SOLTU, M1DQU1_SOLTU, M1DUP9_SOLTU, M1DXA5_SOLTU, M1DZ24_SOLTU, M1E1B8_SOLTU
Mixed, incl. Tetraspani, plant, and HAT, C-terminal dimerisation domain: M0ZP92_SOLTU, M0ZTD2_SOLTU, M0ZWF4_SOLTU, M0ZY20_SOLTU, M1A1D3_SOLTU, M1A408_SOLTU, M1AZQ9_SOLTU, M1B0L0_SOLTU, M1B331_SOLTU, M1B342_SOLTU, M1B510_SOLTU, M1B7V0_SOLTU, M1B9W4_SOLTU, M1BCU4_SOLTU, M1BDS0_SOLTU, M1BH33_SOLTU, M1BH42_SOLTU, M1BKY7_SOLTU, M1BN49_SOLTU, M1BTX8_SOLTU, M1BWW7_SOLTU, M1C3J6_SOLTU, M1C9Z8_SOLTU, M1CAC9_SOLTU, M1CAD2_SOLTU, M1CAD4_SOLTU, M1CDJ5_SOLTU, M1CDV9_SOLTU, M1CE64_SOLTU, M1CE66_SOLTU, M1CPQ4_SOLTU, M1CWZ5_SOLTU, M1D2N9_SOLTU, M1D342_SOLTU, M1D435_SOLTU, M1D925_SOLTU, M1DAK7_SOLTU, M1DBN0_SOLTU, M1DC07_SOLTU, M1DG40_SOLTU, M1DL36_SOLTU, M1DM50_SOLTU, M1DQG0_SOLTU, M1DQU1_SOLTU, M1DUP9_SOLTU, M1DXA5_SOLTU, M1DZ24_SOLTU, M1E1B8_SOLTU
Mixed, incl. SUMO is transferred from E1 to E2 (UBE2I, UBC9), and HAT, C-terminal dimerisation domain: M0ZWF4_SOLTU, M1A1D3_SOLTU, M1A408_SOLTU, M1AZQ9_SOLTU, M1B0L0_SOLTU, M1B331_SOLTU, M1B342_SOLTU, M1B510_SOLTU, M1B9W4_SOLTU, M1BCU4_SOLTU, M1BDS0_SOLTU, M1BH33_SOLTU, M1BH42_SOLTU, M1BN49_SOLTU, M1BWW7_SOLTU, M1C3J6_SOLTU, M1C9Z8_SOLTU, M1CDV9_SOLTU, M1CWZ5_SOLTU, M1D342_SOLTU, M1D435_SOLTU, M1D925_SOLTU, M1DAK7_SOLTU, M1DBN0_SOLTU, M1DC07_SOLTU, M1DG40_SOLTU, M1DL36_SOLTU, M1DM50_SOLTU, M1DQG0_SOLTU, M1DQU1_SOLTU, M1DUP9_SOLTU, M1DZ24_SOLTU, M1E1B8_SOLTU
Mixed, incl. SUMO is transferred from E1 to E2 (UBE2I, UBC9), and HAT, C-terminal dimerisation domain: M0ZWF4_SOLTU, M1A1D3_SOLTU, M1A408_SOLTU, M1AZQ9_SOLTU, M1B0L0_SOLTU, M1B510_SOLTU, M1B9W4_SOLTU, M1BCU4_SOLTU, M1BDS0_SOLTU, M1BH33_SOLTU, M1BH42_SOLTU, M1BN49_SOLTU, M1C3J6_SOLTU, M1C9Z8_SOLTU, M1CDV9_SOLTU, M1CWZ5_SOLTU, M1D342_SOLTU, M1D435_SOLTU, M1D925_SOLTU, M1DC07_SOLTU, M1DG40_SOLTU, M1DL36_SOLTU, M1DM50_SOLTU, M1DQG0_SOLTU, M1DQU1_SOLTU, M1DUP9_SOLTU, M1DZ24_SOLTU, M1E1B8_SOLTU
Mixed, incl. hAT-like transposase, RNase-H fold, and SUMO is transferred from E1 to E2 (UBE2I, UBC9): M1A1D3_SOLTU, M1A408_SOLTU, M1AZQ9_SOLTU, M1B510_SOLTU, M1B9W4_SOLTU, M1BCU4_SOLTU, M1BDS0_SOLTU, M1BH33_SOLTU, M1BH42_SOLTU, M1BN49_SOLTU, M1C3J6_SOLTU, M1C9Z8_SOLTU, M1CDV9_SOLTU, M1CWZ5_SOLTU, M1D342_SOLTU, M1DC07_SOLTU, M1DG40_SOLTU, M1DL36_SOLTU, M1DM50_SOLTU, M1DQG0_SOLTU, M1DQU1_SOLTU, M1DZ24_SOLTU, M1E1B8_SOLTU
Mixed, incl. hAT-like transposase, RNase-H fold, and SUMO is transferred from E1 to E2 (UBE2I, UBC9): M1A408_SOLTU, M1B510_SOLTU, M1B9W4_SOLTU, M1BCU4_SOLTU, M1BDS0_SOLTU, M1BH33_SOLTU, M1BH42_SOLTU, M1BN49_SOLTU, M1C3J6_SOLTU, M1C9Z8_SOLTU, M1CDV9_SOLTU, M1D342_SOLTU, M1DG40_SOLTU, M1DL36_SOLTU, M1DM50_SOLTU, M1DQG0_SOLTU, M1E1B8_SOLTU
Mixed, incl. hAT-like transposase, RNase-H fold, and SUMO is transferred from E1 to E2 (UBE2I, UBC9): M1A408_SOLTU, M1B510_SOLTU, M1BCU4_SOLTU, M1BDS0_SOLTU, M1BH33_SOLTU, M1BH42_SOLTU, M1C9Z8_SOLTU, M1CDV9_SOLTU, M1D342_SOLTU, M1DL36_SOLTU, M1E1B8_SOLTU
Nuclear speck: M0ZUF8_SOLTU, M0ZYR2_SOLTU, M1A748_SOLTU, M1AT81_SOLTU, M1AXV5_SOLTU, M1BI11_SOLTU, M1BMM1_SOLTU, M1C5U9_SOLTU, M1C7J2_SOLTU, M1CW10_SOLTU, M1D543_SOLTU
BED zinc finger, and Transposase-like protein DAYSLEEPER: M1A408_SOLTU, M1BH33_SOLTU, M1CDV9_SOLTU, M1D342_SOLTU, M1E1B8_SOLTU
RNA recognition motif domain, eukaryote, and Ribosomal protein L12/P1/P2 family: M0ZUF8_SOLTU, M1A748_SOLTU, M1AXV5_SOLTU, M1C7J2_SOLTU, M1CW10_SOLTU
Mixed, incl. SUMO is transferred from E1 to E2 (UBE2I, UBC9), and Hydrophobic seed protein domain: M0ZWF4_SOLTU, M1B0L0_SOLTU, M1D435_SOLTU, M1D925_SOLTU, M1DUP9_SOLTU
Mixed, incl. Sigma intracellular receptor 2, and Tetraspani, plant: M0ZP92_SOLTU, M1BKY7_SOLTU, M1BTX8_SOLTU, M1CAC9_SOLTU, M1CAD2_SOLTU, M1CAD4_SOLTU, M1CDJ5_SOLTU, M1CE64_SOLTU, M1CE66_SOLTU, M1D2N9_SOLTU, M1DXA5_SOLTU
Sigma intracellular receptor 2, and Calcium-dependent phospholipid binding: M0ZP92_SOLTU, M1BKY7_SOLTU, M1BTX8_SOLTU, M1CE64_SOLTU, M1CE66_SOLTU, M1D2N9_SOLTU
Transposase-like protein DAYSLEEPER, and BED zinc finger: M0ZQM4_SOLTU, M0ZT60_SOLTU, M1AIG4_SOLTU, M1BR70_SOLTU, M1C617_SOLTU, M1C6M9_SOLTU
Mixed, incl. WAT1-related protein, and Non-membrane spanning protein tyrosine kinase activity: M0ZIN2_SOLTU, M0ZRG5_SOLTU, M0ZXI4_SOLTU, M1AIY7_SOLTU, M1B837_SOLTU, M1CLG2_SOLTU, M1CRR3_SOLTU, M1CWW2_SOLTU, M1CXT2_SOLTU, M1DRU8_SOLTU, M1E0U9_SOLTU
Mixed, incl. Non-membrane spanning protein tyrosine kinase activity, and Manganese ion homeostasis: M0ZIN2_SOLTU, M0ZRG5_SOLTU, M1AIY7_SOLTU, M1B837_SOLTU, M1CRR3_SOLTU, M1CWW2_SOLTU
Nuclear speck: M0ZYR2_SOLTU, M1AT81_SOLTU, M1BI11_SOLTU, M1BMM1_SOLTU, M1C5U9_SOLTU
Mixed, incl. HR-like lesion-inducer, and GPI-anchored protein At5g19230-like: M1A1H1_SOLTU, M1AWV9_SOLTU, M1B098_SOLTU, M1B1E7_SOLTU, M1B254_SOLTU, M1BFW0_SOLTU, M1BIA0_SOLTU, M1C9T8_SOLTU, M1CPD6_SOLTU, M1CSA9_SOLTU, M1D027_SOLTU, M1D256_SOLTU, M1D676_SOLTU, M1D7X9_SOLTU, M1DFM2_SOLTU
Mixed, incl. GPI-anchored protein At5g19230-like, and Ribosome associated membrane protein RAMP4: M1B254_SOLTU, M1BFW0_SOLTU, M1CPD6_SOLTU, M1CSA9_SOLTU, M1D676_SOLTU, M1D7X9_SOLTU, M1DFM2_SOLTU
Mixed, incl. Nicotinamide-nucleotide adenylyltransferase activity, and HR-like lesion-inducer: M1A1H1_SOLTU, M1B1E7_SOLTU, M1BIA0_SOLTU, M1C9T8_SOLTU, M1D027_SOLTU, M1D256_SOLTU
DNA/RNA polymerase superfamily, and Integrase, catalytic core: M0ZHS1_SOLTU, M0ZKY9_SOLTU, M0ZUK4_SOLTU, M0ZYJ8_SOLTU, M1A3U9_SOLTU, M1AIM5_SOLTU, M1AKE9_SOLTU, M1AKU8_SOLTU, M1AKY3_SOLTU, M1AKY5_SOLTU, M1AP09_SOLTU, M1AP10_SOLTU, M1AXL7_SOLTU, M1B2T9_SOLTU, M1B724_SOLTU, M1B7Q3_SOLTU, M1BB37_SOLTU, M1BFN4_SOLTU, M1BNS9_SOLTU, M1BR37_SOLTU, M1BRB2_SOLTU, M1BVG7_SOLTU, M1BZX7_SOLTU, M1C3V2_SOLTU, M1C4X3_SOLTU, M1C6A1_SOLTU, M1CDV8_SOLTU, M1CSU0_SOLTU, M1CUP8_SOLTU, M1CYN1_SOLTU, M1D7M8_SOLTU, M1DCC1_SOLTU, M1DFX3_SOLTU, M1DGM3_SOLTU, M1DJA9_SOLTU, M1DKW3_SOLTU, M1DTE7_SOLTU, M1E013_SOLTU, M1E0U8_SOLTU
Mixed, incl. Reverse transcriptase/Diguanylate cyclase domain, and Integrase, catalytic core: M0ZHS1_SOLTU, M0ZKY9_SOLTU, M0ZUK4_SOLTU, M0ZYJ8_SOLTU, M1AIM5_SOLTU, M1AKE9_SOLTU, M1AKU8_SOLTU, M1AKY5_SOLTU, M1AP09_SOLTU, M1AXL7_SOLTU, M1B2T9_SOLTU, M1B724_SOLTU, M1B7Q3_SOLTU, M1BFN4_SOLTU, M1BNS9_SOLTU, M1BR37_SOLTU, M1BRB2_SOLTU, M1BVG7_SOLTU, M1BZX7_SOLTU, M1C3V2_SOLTU, M1C4X3_SOLTU, M1CDV8_SOLTU, M1CSU0_SOLTU, M1CUP8_SOLTU, M1CYN1_SOLTU, M1D7M8_SOLTU, M1DCC1_SOLTU, M1DFX3_SOLTU, M1DGM3_SOLTU, M1DKW3_SOLTU, M1DTE7_SOLTU, M1E013_SOLTU, M1E0U8_SOLTU
Reverse transcriptase/Diguanylate cyclase domain, and Integrase, catalytic core: M0ZHS1_SOLTU, M0ZKY9_SOLTU, M0ZUK4_SOLTU, M0ZYJ8_SOLTU, M1AIM5_SOLTU, M1AKE9_SOLTU, M1AKU8_SOLTU, M1AKY5_SOLTU, M1AP09_SOLTU, M1B7Q3_SOLTU, M1BFN4_SOLTU, M1BNS9_SOLTU, M1BR37_SOLTU, M1BRB2_SOLTU, M1BVG7_SOLTU, M1BZX7_SOLTU, M1C3V2_SOLTU, M1C4X3_SOLTU, M1CDV8_SOLTU, M1CYN1_SOLTU, M1D7M8_SOLTU, M1DCC1_SOLTU, M1DFX3_SOLTU, M1DGM3_SOLTU, M1DKW3_SOLTU, M1DTE7_SOLTU, M1E0U8_SOLTU
Reverse transcriptase/Diguanylate cyclase domain, and Integrase, catalytic core: M0ZHS1_SOLTU, M0ZUK4_SOLTU, M0ZYJ8_SOLTU, M1AKY5_SOLTU, M1AP09_SOLTU, M1BNS9_SOLTU, M1BR37_SOLTU, M1BRB2_SOLTU, M1BVG7_SOLTU, M1BZX7_SOLTU, M1C3V2_SOLTU, M1C4X3_SOLTU, M1CYN1_SOLTU, M1DCC1_SOLTU, M1DFX3_SOLTU, M1DGM3_SOLTU, M1DKW3_SOLTU, M1DTE7_SOLTU, M1E0U8_SOLTU
Reverse transcriptase/Diguanylate cyclase domain, and Integrase, catalytic core: M0ZHS1_SOLTU, M0ZYJ8_SOLTU, M1AKY5_SOLTU, M1AP09_SOLTU, M1BVG7_SOLTU, M1C4X3_SOLTU, M1CYN1_SOLTU, M1DCC1_SOLTU, M1DKW3_SOLTU, M1DTE7_SOLTU, M1E0U8_SOLTU
Reverse transcriptase/Diguanylate cyclase domain, and LDOC1-related: M0ZYJ8_SOLTU, M1AP09_SOLTU, M1C4X3_SOLTU, M1CYN1_SOLTU, M1DCC1_SOLTU, M1DTE7_SOLTU
Reverse transcriptase/retrotransposon-derived protein, RNase H-like domain, and DDE transposase retroviral integrase sub-family: M0ZUK4_SOLTU, M1BNS9_SOLTU, M1BZX7_SOLTU, M1C3V2_SOLTU, M1DGM3_SOLTU
Reverse transcriptase (RNA-dependent DNA polymerase), and Endonuclease/exonuclease/phosphatase superfamily: M0ZKV5_SOLTU, M0ZZM4_SOLTU, M1A3C1_SOLTU, M1AL69_SOLTU, M1AUV2_SOLTU, M1B0E1_SOLTU, M1B1Z3_SOLTU, M1B3P7_SOLTU, M1BB34_SOLTU, M1BBU9_SOLTU, M1BM57_SOLTU, M1BN18_SOLTU, M1C4W0_SOLTU, M1CSL8_SOLTU, M1CTB8_SOLTU, M1CX74_SOLTU, M1CXU3_SOLTU, M1D298_SOLTU, M1D672_SOLTU
Reverse transcriptase (RNA-dependent DNA polymerase), and Endonuclease/exonuclease/phosphatase superfamily: M0ZKV5_SOLTU, M1A3C1_SOLTU, M1AUV2_SOLTU, M1B0E1_SOLTU, M1B1Z3_SOLTU, M1BB34_SOLTU, M1BBU9_SOLTU, M1BM57_SOLTU, M1BN18_SOLTU, M1CSL8_SOLTU, M1CX74_SOLTU, M1CXU3_SOLTU, M1D298_SOLTU, M1D672_SOLTU
Mixed, incl. Reverse transcriptase (RNA-dependent DNA polymerase), and Endonuclease/exonuclease/phosphatase superfamily: M0ZKV5_SOLTU, M1AUV2_SOLTU, M1B1Z3_SOLTU, M1BB34_SOLTU, M1BN18_SOLTU, M1CSL8_SOLTU, M1CX74_SOLTU
Reverse transcriptase (RNA-dependent DNA polymerase): M1A3C1_SOLTU, M1B0E1_SOLTU, M1BBU9_SOLTU, M1BM57_SOLTU, M1CXU3_SOLTU, M1D298_SOLTU, M1D672_SOLTU
Mixed, incl. Magnesium transporter MRS2-like, and Transposon, En/Spm-like: M0ZI43_SOLTU, M0ZPE1_SOLTU, M1A1A5_SOLTU, M1A315_SOLTU, M1AEV6_SOLTU, M1AR79_SOLTU, M1AXI4_SOLTU, M1B4W1_SOLTU, M1B7M8_SOLTU, M1BDJ9_SOLTU, M1BHR6_SOLTU, M1BM01_SOLTU, M1BNA0_SOLTU, M1C319_SOLTU, M1CBU7_SOLTU, M1CD29_SOLTU, M1CNL3_SOLTU, M1CPU0_SOLTU, M1CQX2_SOLTU, M1CSJ5_SOLTU, M1D483_SOLTU
Mixed, incl. Magnesium transporter MRS2-like, and Transposon, En/Spm-like: M0ZI43_SOLTU, M1A315_SOLTU, M1AEV6_SOLTU, M1AR79_SOLTU, M1AXI4_SOLTU, M1B4W1_SOLTU, M1B7M8_SOLTU, M1BHR6_SOLTU, M1BM01_SOLTU, M1BNA0_SOLTU, M1CBU7_SOLTU, M1CD29_SOLTU, M1CNL3_SOLTU, M1CQX2_SOLTU, M1CSJ5_SOLTU, M1D483_SOLTU
Transposon, En/Spm-like, and BED zinc finger: M1AR79_SOLTU, M1AXI4_SOLTU, M1BHR6_SOLTU, M1BM01_SOLTU, M1BNA0_SOLTU
Magnesium transporter MRS2-like: M0ZI43_SOLTU, M1B4W1_SOLTU, M1B7M8_SOLTU, M1CBU7_SOLTU, M1CQX2_SOLTU
Mixed, incl. Transposon, En/Spm-like, and Mitochondrial termination factor repeats: M0ZPE1_SOLTU, M1A1A5_SOLTU, M1BDJ9_SOLTU, M1C319_SOLTU, M1CPU0_SOLTU
U2AF complex, and Nuclear dicing body: M0ZHK4_SOLTU, M1AT80_SOLTU, M1AYI6_SOLTU, M1B4N1_SOLTU, M1B661_SOLTU, M1B991_SOLTU, M1BUV1_SOLTU, M1C1P3_SOLTU, M1CIM7_SOLTU, M1CQQ0_SOLTU, M1CYK7_SOLTU, M1DP18_SOLTU, M1DPM6_SOLTU
Mixed, incl. CAP domain, and Chitin-binding, type 1, conserved site: M0ZGD6_SOLTU, M0ZJH6_SOLTU, M0ZMA8_SOLTU, M0ZR19_SOLTU, M0ZTM7_SOLTU, M0ZTM8_SOLTU, M0ZVR4_SOLTU, M0ZWI9_SOLTU, M1A2A2_SOLTU, M1A2A6_SOLTU, M1A2A7_SOLTU, M1A2A8_SOLTU, M1A2A9_SOLTU, M1A2B0_SOLTU, M1A4T8_SOLTU, M1A6R3_SOLTU, M1A752_SOLTU, M1AMQ4_SOLTU, RCR3, M1ANG5_SOLTU, M1AUK1_SOLTU, M1AZK0_SOLTU, M1BBU6_SOLTU, M1BCD6_SOLTU, M1BH90_SOLTU, M1BHI6_SOLTU, M1BUT0_SOLTU, M1BUU6_SOLTU, M1BZP2_SOLTU, M1C309_SOLTU, M1C7J6_SOLTU, M1C7J7_SOLTU, M1CBG2_SOLTU, M1CCH0_SOLTU, M1CJU3_SOLTU, M1CQ40_SOLTU, M1D3H2_SOLTU, M1D3L7_SOLTU, M1DFN5_SOLTU, M1DTJ6_SOLTU, WIN1, WIN2, GLUB1, CHTB4, STS14
Allergen V5/Tpx-1-related, conserved site, and Chitin-binding, type 1, conserved site: M0ZJH6_SOLTU, M0ZTM7_SOLTU, M0ZTM8_SOLTU, M0ZWI9_SOLTU, M1A2A2_SOLTU, M1A2A6_SOLTU, M1A2A7_SOLTU, M1A2A8_SOLTU, M1A2A9_SOLTU, M1A2B0_SOLTU, M1A752_SOLTU, M1AMQ4_SOLTU, RCR3, M1ANG5_SOLTU, M1AZK0_SOLTU, M1BHI6_SOLTU, M1BUT0_SOLTU, M1BUU6_SOLTU, M1C7J6_SOLTU, M1C7J7_SOLTU, M1CJU3_SOLTU, M1CQ40_SOLTU, M1D3H2_SOLTU, M1DFN5_SOLTU, M1DTJ6_SOLTU, WIN1, WIN2, GLUB1, CHTB4
Chitin-binding, type 1, conserved site, and Venom allergen 5-like: M0ZTM7_SOLTU, M0ZTM8_SOLTU, M1A2A6_SOLTU, M1A2A7_SOLTU, M1A2A9_SOLTU, M1ANG5_SOLTU, M1AZK0_SOLTU, M1BUT0_SOLTU, M1BUU6_SOLTU, M1CJU3_SOLTU, WIN2, CHTB4
